Gut microbiome atlas model msp_0699: Pentose and glucuronate interconversions
Organism: unclassified Clostridiales 4 (metagenomic species pangenome msp_0699)
10 reactions.
The model file names no subsystems; reactions are grouped by the subsystem or pathway that their identifiers have in BiGG, VMH, KEGG or MetaCyc, so a group may be only a fragment of its pathway.

- UTP + Glucose-1-phosphate <=> PPi + UDP-glucose in the cytosol. UTP:alpha-D-glucose-1-phosphate uridylyltransferase (EC 2.7.7.9), no gene assigned.
- NADP + Xylose <=> NADPH + H+ + D-Xylonolactone in the cytosol. D-xylose:NADP+ 1-oxidoreductase (EC 1.1.1.179), no gene assigned.
- Glucuronate <=> D-Fructuronate in the cytosol. D-Glucuronate ketol-isomerase (EC 5.3.1.12), no gene assigned.
- NAD + D-Mannonate <=> NADH + H+ + D-Fructuronate in the cytosol. D-Mannonate:NAD+ 5-oxidoreductase (EC 1.1.1.57), no gene assigned.
- ATP + D-Ribulose => ADP + D-Ribulose5-phosphate in the cytosol. ATP:D-ribulose 5-phosphotransferase (EC 2.7.1.16, 2.7.1.47), no gene assigned.
- ATP + D-Lyxulose => ADP + D-Xylulose5-phosphate in the cytosol. ATP:D-xylulose 5-phosphotransferase (EC 2.7.1.17), no gene assigned.
- D-Lyxulose <=> D-Lyxose in the cytosol. D-Lyxose ketol-isomerase (EC 5.3.1.15), no gene assigned.
- ATP + L-Lyxulose <=> ADP + L-Xylulose 1-phosphate in the cytosol. ATP:L-rhamnulose 1-phosphotransferase (EC 2.7.1.5), no gene assigned.
- ATP + L-Ribulose => ADP + L-ribulose-5-phosphate in the cytosol. ATP:L-ribulose 5-phosphotransferase (EC 2.7.1.16), no gene assigned.
- D-Mannonate => H2O + 2-keto-3-deoxygluconate in the cytosol. D-mannonate hydro-lyase (EC 4.2.1.8), no gene assigned.